Organism: Maylandia zebra. Proteins placed by automatic annotation (unreviewed entries).

Member: succinate-semialdehyde dehydrogenase (NAD(+)) (EC 1.2.1.24); succinate-semialdehyde dehydrogenase [NAD(P)(+)] (EC 1.2.1.16). Genes: ENSMZEG00005016852.1 (A0A3P9CKC7)
  succinate semialdehyde + NAD(+) + H2O = succinate + NADH + 2 H(+) [RHEA:13217]

Pathway: 4-aminobutanoate degradation (amino-acid degradation) in Maylandia zebra.
